Organism: Gymnodinialimonas ceratoperidinii J12C1-MA-4, genome GCF_019297855.1 (Alphaproteobacteria); 5 of 8 orthologous groups of one pathway present.

- PdxB, 4-phosphoerythronate dehydrogenase (COG1052; EC 1.1.1.290): KYE46_RS04585 (WP_219003782.1, 328 aa), KYE46_RS06030 (WP_283095221.1, 315 aa)
  4-phospho-D-erythronate + NAD(+) = (R)-3-hydroxy-2-oxo-4-phosphooxybutanoate + NADH + H(+)
- dxs, Deoxyxylulose-5-phosphate synthase (COG1154; EC 2.2.1.7): KYE46_RS01430 (WP_219002970.1, 639 aa)
  D-glyceraldehyde 3-phosphate + pyruvate + H(+) = 1-deoxy-D-xylulose 5-phosphate + CO2
- pdxA, 4-hydroxy-L-threonine phosphate dehydrogenase PdxA (COG1995; EC 1.1.1.262): KYE46_RS12585 (WP_219000963.1, 333 aa)
  4-(phosphooxy)-L-threonine + NAD(+) = 3-amino-2-oxopropyl phosphate + CO2 + NADH
- pdxJ, Pyridoxine 5'-phosphate synthase PdxJ (COG0854; EC 2.6.99.2): KYE46_RS00170 (WP_219002563.1, 246 aa)
  3-amino-2-oxopropyl phosphate + 1-deoxy-D-xylulose 5-phosphate = pyridoxine 5'-phosphate + phosphate + 2 H2O + H(+)
- pdxH, Pyridoxine/pyridoxamine 5'-phosphate oxidase (COG0259; EC 1.4.3.5): KYE46_RS11100 (WP_219000687.1, 206 aa)
  (1) pyridoxamine 5'-phosphate + O2 + H2O = pyridoxal 5'-phosphate + H2O2 + NH4(+). (2) pyridoxine 5'-phosphate + O2 = pyridoxal 5'-phosphate + H2O2
Not found in this genome: pdxK (COG2240), SNZ1 (COG0214), SNZ2 (COG0311)

Pathway or system: Pyridoxal phosphate biosynthesis.
